Organism: Rhizobium gallicum bv. gallicum R602sp. Proteins placed by automatic annotation (unreviewed entries).

Other members. Genes: lpsA (RGR602_CH00423, A0A0B4WW25)

Pathway: lipoprotein biosynthesis (signal peptide cleavage) (protein modification) in Rhizobium gallicum bv. gallicum R602sp.
